EMBL GEMs Marinococcus halotolerans DSM 16375: Fatty acid activation
Organism: Marinococcus halotolerans DSM 16375
3 reactions and 2 genes.
The model file names no subsystems; reactions are grouped by the subsystem or pathway that their identifiers have in BiGG, VMH, KEGG or MetaCyc, so a group may be only a fragment of its pathway.

1. Fatty acid  CoA ligase  hexadecanoate (FACOAL160), EC 6.2.1.3
   ATP + Coenzyme A + Hexadecanoate (n-C16:0) → AMP + Palmitoyl-CoA (n-C16:0CoA) + Diphosphate  (cytosol)
   Genes: WP_022792476.1 or WP_022794773.1

2. Fatty acid  CoA ligase  hexadecenoate (FACOAL161)
   ATP + Coenzyme A + Hexadecenoate (n-C16:1) → AMP + Hexadecenoyl-CoA (n-C16:1CoA) + Diphosphate  (cytosol)
   Genes: WP_022792476.1

3. Fatty acid  CoA ligase  octadecenoate (FACOAL181)
   ATP + Coenzyme A + Octadecenoate (n-C18:1) → AMP + Octadecenoyl-CoA (n-C18:1CoA) + Diphosphate  (cytosol)
   Genes: WP_022792476.1

Genes: WP_022792476.1, WP_022794773.1